RNA processing > ribonuclease activities > RNA-dependent RNase P complex > component RPP21
Medicago truncatula, MapMan bin assignment (PLAZA 5.0)

Identifier: 16.6.3.7
Parent bin: RNA processing > ribonuclease activities > RNA-dependent RNase P complex

Genes assigned to this bin (2):
- Medtr6g011320
- Medtr0768s0010
